Urea cycle in Odoribacter splanchnicus ERR2230125
Subsystem of AGORA2 Odoribacter splanchnicus ERR2230125, a genome-scale metabolic model of Odoribacter splanchnicus ERR2230125, version 2.01. It holds 4 reactions and 3 genes.
Reactions are grouped by the subsystem they have in other AGORA2 strains.

1. Acetylornithine deacetylase, reversible (ACODAr), EC 3.5.1.14, 3.5.1.16
   N(2)-acetyl-L-ornithine + Water ⇌ Acetate + Ornithine  (cytoplasm)
   Genes: ERR2230125.contigs.RAST.CDS.4082

2. ornithine carbamoyltransferase (OCBT), EC 2.1.3.3
   Carbamoyl phosphate + Ornithine ⇌ L-citrulline + proton + hydrogenphosphate  (cytoplasm)
   Genes: ERR2230125.contigs.RAST.CDS.3214

3. N-acetyl-g-glutamyl-phosphate reductase (AGPR), EC 1.2.1.38
   2-acetamido-5-oxopentanoate + Nicotinamide adenine dinucleotide phosphate + hydrogenphosphate ⇌ N-acetyl-L-gamma-glutamyl phosphate(3-) + proton + Nicotinamide adenine dinucleotide phosphate - reduced  (cytoplasm)
   Genes: ERR2230125.contigs.RAST.CDS.4079

4. L-Glutamate 5-Semialdehyde Dehydratase (Spontaneous) (G5SADs)
   L-Glutamate 5-semialdehyde → 1-Pyrroline-5-carboxylate + Water + proton  (cytoplasm)

Genes: ERR2230125.contigs.RAST.CDS.4082, ERR2230125.contigs.RAST.CDS.4079, ERR2230125.contigs.RAST.CDS.3214